Clusters of the STRING functional association network
Organism: Schizosaccharomyces cryophilus OY26

Nucleotide-sugar transmembrane transport, and EamA-like transporter family: SPOG_04247, SPOG_01314, SPOG_01924, SPOG_02168, SPOG_01966, SPOG_04449, SPOG_01097, SPOG_02648, SPOG_03222, SPOG_01096, SPOG_03796
Nucleotide-sugar transmembrane transporter activity: SPOG_04247, SPOG_01314, SPOG_01966, SPOG_03222, SPOG_01096
Mixed, incl. DHHC palmitoyltransferase, and Dsc E3 ubiquitin ligase complex: SPOG_01118, SPOG_01321, SPOG_04401, SPOG_01546, SPOG_03418, SPOG_00275, SPOG_01300, SPOG_01197, SPOG_00833, SPOG_00608, SPOG_04668, SPOG_00139, SPOG_03084, SPOG_04061, SPOG_02065, SPOG_04733, SPOG_03887, SPOG_04048, SPOG_03471, SPOG_02608, SPOG_01328, SPOG_04696, SPOG_03520, SPOG_04900, SPOG_00186, SPOG_02002, SPOG_03702, SPOG_03926, SPOG_03120, SPOG_02918
Mixed, incl. Dsc E3 ubiquitin ligase complex, and CRAL/TRIO, N-terminal domain: SPOG_01118, SPOG_01546, SPOG_03418, SPOG_00275, SPOG_00833, SPOG_00139, SPOG_04061, SPOG_02065, SPOG_04733, SPOG_03887, SPOG_01328, SPOG_03520, SPOG_04900, SPOG_00186, SPOG_02002, SPOG_03702, SPOG_03926, SPOG_03120, SPOG_02918
Mixed, incl. Dsc E3 ubiquitin ligase complex, and CRAL/TRIO, N-terminal domain: SPOG_01118, SPOG_03418, SPOG_00833, SPOG_00139, SPOG_04061, SPOG_04733, SPOG_03887, SPOG_01328, SPOG_03520, SPOG_00186, SPOG_02002, SPOG_03702, SPOG_03926, SPOG_02918
Dsc E3 ubiquitin ligase complex: SPOG_00139, SPOG_04061, SPOG_01328, SPOG_03702, SPOG_03926
Mixed, incl. Peroxin domain, and Metallocarboxypeptidase activity: SPOG_00858, SPOG_03911, SPOG_04230, SPOG_01471, SPOG_00792, SPOG_04793, SPOG_03652
HULC complex, and CRAL/TRIO, N-terminal domain: SPOG_01118, SPOG_03418, SPOG_00833, SPOG_03887, SPOG_00186
DHHC palmitoyltransferase, and WD repeat-containing protein WDR44/Dgr2: SPOG_01321, SPOG_04401, SPOG_01300, SPOG_01197, SPOG_04668, SPOG_03084, SPOG_04048, SPOG_03471, SPOG_02608, SPOG_04696
DHHC palmitoyltransferase: SPOG_04401, SPOG_01300, SPOG_03084, SPOG_04048, SPOG_04696
Mixed, incl. Chloride, and PA domain superfamily: SPOG_02301, SPOG_02664, SPOG_02940, SPOG_04027, SPOG_04918, SPOG_04739, SPOG_03631
Mixed, incl. Rab-GAP-TBC domain, and TB2/DP1, HVA22 family: SPOG_03472, SPOG_04325, SPOG_03433, SPOG_03498, SPOG_01260, SPOG_00642, SPOG_00574, SPOG_00375, SPOG_04807, SPOG_04826, SPOG_01916, SPOG_01130, SPOG_00766, SPOG_02795
TB2/DP1, HVA22 family, and TBC/RABGAPs: SPOG_03472, SPOG_03433, SPOG_00642, SPOG_00375, SPOG_02795
Rab-GAP-TBC domain, and Quinoprotein amine dehydrogenase, beta chain-like: SPOG_04325, SPOG_01260, SPOG_00574, SPOG_01916, SPOG_01130
Mostly uncharacterized, incl. Dienelactone hydrolase, and Mechanosensitive ion channel: SPOG_04267, SPOG_03292, SPOG_03427, SPOG_01434, SPOG_02579, SPOG_03369, SPOG_00805, SPOG_00735, SPOG_02306, SPOG_02547, SPOG_03659, SPOG_00291, SPOG_00311, SPOG_00469, SPOG_00489, SPOG_00509, SPOG_00396, SPOG_01695, SPOG_03058, SPOG_03892, SPOG_04490, SPOG_03401, SPOG_01033, SPOG_00601, SPOG_02703, SPOG_00072, SPOG_01664, SPOG_03261, SPOG_03560, SPOG_01125, SPOG_02800, SPOG_02368, SPOG_02392, SPOG_02105, SPOG_04705, SPOG_03724, SPOG_03744, SPOG_03825, SPOG_03125, SPOG_02933, SPOG_05550
Mostly uncharacterized, incl. Histidine phosphatase superfamily, and Arginine biosynthesis: SPOG_03292, SPOG_03427, SPOG_01434, SPOG_02579, SPOG_00805, SPOG_00735, SPOG_02306, SPOG_02547, SPOG_00291, SPOG_00469, SPOG_00489, SPOG_00509, SPOG_03892, SPOG_04490, SPOG_00601, SPOG_00072, SPOG_01664, SPOG_03261, SPOG_02368, SPOG_02105, SPOG_04705, SPOG_03724, SPOG_03825, SPOG_03125, SPOG_02933, SPOG_05550
Mostly uncharacterized, incl. Histidine phosphatase superfamily, and HbrB-like: SPOG_03292, SPOG_03427, SPOG_02579, SPOG_00805, SPOG_00735, SPOG_02547, SPOG_00291, SPOG_00469, SPOG_00509, SPOG_03892, SPOG_04490, SPOG_00601, SPOG_00072, SPOG_01664, SPOG_03261, SPOG_02368, SPOG_02105, SPOG_04705, SPOG_03724, SPOG_03825, SPOG_03125
Mostly uncharacterized, incl. HbrB-like, and Ish1/Msc1-like: SPOG_03292, SPOG_03427, SPOG_02579, SPOG_00805, SPOG_02547, SPOG_00291, SPOG_00469, SPOG_00509, SPOG_03892, SPOG_04490, SPOG_00601, SPOG_00072, SPOG_01664, SPOG_03261, SPOG_03724, SPOG_03125
Mostly uncharacterized, incl. Ish1/Msc1-like, and Degradation of aromatic compounds: SPOG_03427, SPOG_02579, SPOG_00805, SPOG_00469, SPOG_00509, SPOG_03892, SPOG_00601, SPOG_00072, SPOG_01664, SPOG_03724, SPOG_03125
Mixed, incl. Ish1/Msc1-like, and Ribosome maturation protein Sdo1/SBDS-like: SPOG_00509, SPOG_00072, SPOG_01664, SPOG_03724, SPOG_03125
Mixed, incl. HbrB-like: SPOG_03292, SPOG_02547, SPOG_00291, SPOG_04490, SPOG_03261
Mixed, incl. Uncharacterised protein (DUF2406), and Clathrin-coated vesicle cargo loading: SPOG_01434, SPOG_02306, SPOG_00489, SPOG_02933, SPOG_05550
Mixed, incl. Mechanosensitive ion channel, and alpha-Linolenic acid metabolism: SPOG_04267, SPOG_03369, SPOG_03659, SPOG_00311, SPOG_00396, SPOG_01695, SPOG_03401, SPOG_02703, SPOG_01125, SPOG_02392, SPOG_03744
Mechanosensitive ion channel, and Tricalbin, C2B domain: SPOG_04267, SPOG_03369, SPOG_00311, SPOG_00396, SPOG_03401
Mixed, incl. AhpC/TSA family, and Protein adenylylation: SPOG_03659, SPOG_02703, SPOG_01125, SPOG_02392, SPOG_03744
Oxidoreductase Oye-like, and Glycosphingolipid biosynthesis - ganglio series: SPOG_04992, SPOG_01365, SPOG_00459, SPOG_03621, SPOG_04997, SPOG_00953, SPOG_05200, SPOG_04868, SPOG_04985, SPOG_05008, SPOG_03735, SPOG_02028
Mixed, incl. Glycosphingolipid biosynthesis - ganglio series, and ARS-binding protein 1, N-terminal: SPOG_00459, SPOG_00953, SPOG_05200, SPOG_04868, SPOG_03735
Oxidoreductase Oye-like: SPOG_04992, SPOG_01365, SPOG_04997, SPOG_04985, SPOG_02028
Mixed, incl. TatD related DNase, and Threonine catabolism: SPOG_01093, SPOG_04392, SPOG_01236, SPOG_02729, SPOG_03677, SPOG_03905, SPOG_04645
Mixed, incl. SAGA complex, and TTT complex: SPOG_03522, SPOG_04475, SPOG_03350, SPOG_01250, SPOG_00764, SGF11, SPOG_01904, SPOG_01934, SPOG_02449, SPOG_02167, SPOG_03650, SPOG_04856, SUS1, SPOG_01940, SPOG_05039, SPOG_03595, SPOG_02159, SPOG_02164, SPOG_03617, SPOG_04007, SPOG_03072, SPOG_04058, SPOG_01392, SPOG_03252, SPOG_01082, SPOG_00841, SPOG_00977, SPOG_01017, SPOG_04120, SPOG_04914, SPOG_04768, SPOG_04778, SPOG_04975, SPOG_01847, SPOG_02160, SPOG_03150
Inclusion body clearance protein Iml2/Tetratricopeptide repeat protein 39, and Monocarboxylic acid transmembrane transporter activity: SPOG_02492, SPOG_00901, SPOG_01857, SPOG_04453, SPOG_01897
Mixed, incl. SAGA complex, and Set3 complex: SPOG_03522, SPOG_04475, SPOG_03350, SPOG_01250, SPOG_00764, SGF11, SPOG_01904, SPOG_01934, SPOG_02449, SPOG_02167, SPOG_03650, SPOG_04856, SUS1, SPOG_01940, SPOG_05039, SPOG_03595, SPOG_02159, SPOG_02164, SPOG_03617, SPOG_04007, SPOG_03072, SPOG_04058, SPOG_01392, SPOG_03252, SPOG_00977, SPOG_04120, SPOG_04914, SPOG_04778, SPOG_04975, SPOG_01847, SPOG_02160
Mixed, incl. Meiotic expression up-regulated protein, and Uncharacterised protein (DUF2406): SPOG_00537, SPOG_01241, SPOG_00310, SPOG_00228, SPOG_01879, SPOG_04504, SPOG_03037, SPOG_04419, SPOG_03566, SPOG_00573, SPOG_03299
Mixed, incl. Meiotic expression up-regulated protein, and Dbl homology (DH) domain: SPOG_00537, SPOG_00310, SPOG_00228, SPOG_03037, SPOG_03299
Mostly uncharacterized, incl. Platelet Aggregation (Plug Formation), and RanGTP-binding protein: SPOG_01554, SPOG_00840, SPOG_00835, SPOG_02472, SPOG_03244, SPOG_03274, SPOG_03534, SPOG_00981, SPOG_00839, SPOG_04770, SPOG_04845, SPOG_00015, SPOG_00154, SPOG_02494, SPOG_00281, SPOG_00218, SPOG_02059, SPOG_02021, SPOG_02084, SPOG_03043, SPOG_04023, SPOG_01568, SPOG_03348, SPOG_03363, SPOG_03367, SPOG_00938, SPOG_01293, SPOG_02496, SPOG_02674, SPOG_00152, SPOG_02057, SPOG_00249, SPOG_00516
Mostly uncharacterized, incl. Platelet Aggregation (Plug Formation), and Uracil transport: SPOG_00840, SPOG_00835, SPOG_02472, SPOG_03244, SPOG_03274, SPOG_03534, SPOG_00839, SPOG_04770, SPOG_04845, SPOG_00015, SPOG_00154, SPOG_02494, SPOG_00218, SPOG_02059, SPOG_02084, SPOG_03043, SPOG_04023, SPOG_03348, SPOG_03363, SPOG_03367, SPOG_01293, SPOG_02674, SPOG_00152, SPOG_02057, SPOG_00249
Mixed, incl. Platelet Aggregation (Plug Formation), and Uracil transport: SPOG_02472, SPOG_03274, SPOG_03534, SPOG_00839, SPOG_04845, SPOG_00015, SPOG_00154, SPOG_02494, SPOG_00218, SPOG_02059, SPOG_02084, SPOG_03043, SPOG_04023, SPOG_03363, SPOG_03367, SPOG_01293, SPOG_02674, SPOG_00152, SPOG_02057, SPOG_00249
Mixed, incl. Platelet Aggregation (Plug Formation), and Uracil transport: SPOG_00839, SPOG_04845, SPOG_00015, SPOG_00154, SPOG_02494, SPOG_02059, SPOG_02084, SPOG_04023, SPOG_03363, SPOG_03367, SPOG_01293, SPOG_02674, SPOG_00152, SPOG_02057, SPOG_00249
Mixed, incl. Platelet Aggregation (Plug Formation), and Uracil transport: SPOG_04845, SPOG_00015, SPOG_02059, SPOG_02084, SPOG_04023, SPOG_03367, SPOG_01293, SPOG_02674, SPOG_00152, SPOG_02057
Mixed, incl. Uracil transport, and PA domain superfamily: SPOG_04845, SPOG_04023, SPOG_01293, SPOG_02674, SPOG_02057
